# Cytoskeleton organisation > microtubular network > alpha-beta-Tubulin heterodimer > component alpha-Tubulin

Organism: Gossypium hirsutum
Source: MapMan bin assignment (PLAZA 5.0)

Genes assigned to this bin (23):
Gohir.A02G079300, Gohir.A03G180700, Gohir.A04G117900, Gohir.A05G214700, Gohir.A06G108400, Gohir.A07G214700, Gohir.A11G076100, Gohir.A11G234300, Gohir.A11G299900, Gohir.A13G099400, Gohir.A13G210300, Gohir.D02G087333, Gohir.D02G203123, Gohir.D04G159600, Gohir.D05G218000, Gohir.D06G110500, Gohir.D07G221300, Gohir.D11G080600, Gohir.D11G245300, Gohir.D11G314800, Gohir.D12G078500, Gohir.D13G102800, Gohir.D13G214300

Identifier: 20.1.1.1
Parent bin: Cytoskeleton organisation > microtubular network > alpha-beta-Tubulin heterodimer
